L-phenylalanine degradation in Moelleriella libera RCEF 2490

Class: Amino-acid degradation. Proteins placed by automatic annotation (unreviewed entries).

Other members. Genes: AAL_03079 (A0A168E9B6), AAL_02019 (A0A168F405)
